# Pentose phosphate pathway - Pantoea anthophila
KEGG pathway pano00030
Organism: Pantoea anthophila (Prokaryotes > Bacteria > Enterobacteria > Pantoea)
Derived from the reference map by orthology, which does not show that the pathway is active here.
Only part of this genome's gene assignments is listed here.
Class: Metabolism > Carbohydrate metabolism

The pentose phosphate pathway is a process of glucose turnover that produces NADPH as reducing equivalents and pentoses as essential parts of nucleotides. There are two different phases in the pathway. One is irreversible oxidative phase in which glucose-6P is converted to ribulose-5P by oxidative decarboxylation, and NADPH is generated. The other is reversible non-oxidative phase in which phosphorylated sugars are interconverted to generate xylulose-5P, ribulose-5P, and ribose-5P. Phosphoribosyl pyrophosphate (PRPP) formed from ribose-5P is an activated compound used in the biosynthesis of histidine and purine/pyrimidine nucleotides. This pathway map also shows the Entner-Doudoroff pathway where 6-P-gluconate is dehydrated and then cleaved into pyruvate and glyceraldehyde-3P.

Pentose phosphate pathway (Pentose phosphate cycle) (module M00004, complete in this genome):
1. beta-D-Glucose 6-phosphate => D-Glucono-1,5-lactone 6-phosphate. beta-D-Glucose 6-phosphate + NADP+ <=> D-Glucono-1,5-lactone 6-phosphate + NADPH + H+ (R02736, EC 1.1.1.363, 1.1.1.49). Catalysed by glucose-6-phosphate 1-dehydrogenase: zwf (OJ965_10405). Alternatively: beta-D-Glucose 6-phosphate + NAD+ <=> D-Glucono-1,5-lactone 6-phosphate + NADH + H+ (R10907, EC 1.1.1.363). Catalysed by glucose-6-phosphate 1-dehydrogenase: zwf.
2. D-Glucono-1,5-lactone 6-phosphate => 6-Phospho-D-gluconate. D-Glucono-1,5-lactone 6-phosphate + H2O <=> 6-Phospho-D-gluconate (R02035, EC 3.1.1.31). Catalysed by 6-phosphogluconolactonase: OJ965_09765, pgl (OJ965_15420).
3. 6-Phospho-D-gluconate => D-Ribulose 5-phosphate. 6-Phospho-D-gluconate + NADP+ <=> D-Ribulose 5-phosphate + CO2 + NADPH + H+ (R01528, EC 1.1.1.44). Catalysed by 6-phosphogluconate dehydrogenase: gndA (OJ965_09120). Alternatively: 6-Phospho-D-gluconate + NAD+ <=> D-Ribulose 5-phosphate + CO2 + NADH + H+ (R10221, EC 1.1.1.343). Catalysed by 6-phosphogluconate dehydrogenase: gndA.
4. D-Ribulose 5-phosphate <=> D-Xylulose 5-phosphate (R01529, EC 5.1.3.1). Catalysed by ribulose-phosphate 3-epimerase: rpe (OJ965_04440).
5. From the product of step 3: D-Ribulose 5-phosphate <=> D-Ribose 5-phosphate. D-Ribose 5-phosphate <=> D-Ribulose 5-phosphate (R01056, EC 5.3.1.6). Catalysed by ribose 5-phosphate isomerase A: rpiA (OJ965_06175).
6. D-Ribose 5-phosphate + D-Xylulose 5-phosphate <=> Sedoheptulose 7-phosphate + D-Glyceraldehyde 3-phosphate. Sedoheptulose 7-phosphate + D-Glyceraldehyde 3-phosphate <=> D-Ribose 5-phosphate + D-Xylulose 5-phosphate (R01641, EC 2.2.1.1). Catalysed by transketolase: tkt (OJ965_06135), tkt (OJ965_07650), OJ965_13625, OJ965_13630.
7. Sedoheptulose 7-phosphate + D-Glyceraldehyde 3-phosphate <=> D-Erythrose 4-phosphate + D-Fructose 6-phosphate (R08575, EC 2.2.1.2). Catalysed by transaldolase: tal (OJ965_07655), tal (OJ965_17975).
8. D-Erythrose 4-phosphate + D-Xylulose 5-phosphate <=> D-Fructose 6-phosphate + D-Glyceraldehyde 3-phosphate. D-Fructose 6-phosphate + D-Glyceraldehyde 3-phosphate <=> D-Erythrose 4-phosphate + D-Xylulose 5-phosphate (R01067, EC 2.2.1.1). Catalysed by transketolase: tkt, OJ965_13625, OJ965_13630.
9. D-Fructose 6-phosphate <=> alpha-D-Glucose 6-phosphate. alpha-D-Glucose 6-phosphate <=> D-Fructose 6-phosphate (R13199, EC 5.3.1.9). Catalysed by glucose-6-phosphate isomerase: pgi (OJ965_19640).
10. alpha-D-Glucose 6-phosphate <=> beta-D-Glucose 6-phosphate (R02739, EC 5.3.1.9). Catalysed by glucose-6-phosphate isomerase: pgi.

Formaldehyde assimilation, ribulose monophosphate pathway (module M00345, partly present):
1. D-Ribulose 5-phosphate + Formaldehyde <=> D-arabino-Hex-3-ulose 6-phosphate. Reaction R05338.
2. D-arabino-Hex-3-ulose 6-phosphate <=> D-Fructose 6-phosphate. Reaction R05339.
3. D-Fructose 6-phosphate => D-Fructose 1,6-bisphosphate. ATP + D-Fructose 6-phosphate <=> ADP + D-Fructose 1,6-bisphosphate (R00756, EC 2.7.1.11). Catalysed by 6-phosphofructokinase 1: pfkA (OJ965_03295), OJ965_12025.
4. D-Fructose 1,6-bisphosphate <=> D-Glyceraldehyde 3-phosphate. D-Fructose 1,6-bisphosphate <=> Glycerone phosphate + D-Glyceraldehyde 3-phosphate (R01068, EC 4.1.2.13). Catalysed by fructose-bisphosphate aldolase, class II: fbaA (OJ965_06150), OJ965_12010, OJ965_18305.

Further reactions:
  2-Dehydro-3-deoxy-6-phospho-D-gluconate <=> D-Glyceraldehyde 3-phosphate + Pyruvate (R05605, EC 4.1.2.14). Catalysed by 2-dehydro-3-deoxyphosphogluconate aldolase / (4S)-4-hydroxy-2-oxoglutarate aldolase: OJ965_10410.
  D-Ribose 5-phosphate <=> 5-Phospho-alpha-D-ribose 1-diphosphate. ATP + D-Ribose 5-phosphate <=> AMP + 5-Phospho-alpha-D-ribose 1-diphosphate (R01049, EC 2.7.6.1). Catalysed by ribose-phosphate pyrophosphokinase: prs (OJ965_13105).
  2-Dehydro-3-deoxy-D-gluconate => 2-Dehydro-3-deoxy-6-phospho-D-gluconate. ATP + 2-Dehydro-3-deoxy-D-gluconate <=> ADP + 2-Dehydro-3-deoxy-6-phospho-D-gluconate (R01541, EC 2.7.1.45). Catalysed by 2-dehydro-3-deoxygluconokinase: OJ965_02640, OJ965_20250.
  D-Xylulose 5-phosphate => D-Glyceraldehyde 3-phosphate. D-Xylulose 5-phosphate + Orthophosphate <=> Acetyl phosphate + D-Glyceraldehyde 3-phosphate + H2O (R01621, EC 4.1.2.9). Catalysed by xylulose-5-phosphate/fructose-6-phosphate phosphoketolase: OJ965_03625.
  D-Fructose 1,6-bisphosphate => D-Fructose 6-phosphate. D-Fructose 1,6-bisphosphate + H2O <=> D-Fructose 6-phosphate + Orthophosphate (R00762, EC 3.1.3.11). Catalysed by fructose-1,6-bisphosphatase II: glpX (OJ965_03335); fructose-1,6-bisphosphatase I: fbp (OJ965_05295).
  alpha-D-Glucose 6-phosphate <=> beta-D-Fructose 6-phosphate (R02740, EC 5.3.1.9). Catalysed by glucose-6-phosphate isomerase: pgi.
  D-Gluconic acid => 6-Phospho-D-gluconate. ATP + D-Gluconic acid <=> ADP + 6-Phospho-D-gluconate (R01737, EC 2.7.1.12). Catalysed by gluconokinase: gntK (OJ965_04160).
  D-Gluconic acid <=> 2-Keto-D-gluconic acid. D-Gluconic acid + NADP+ <=> 2-Keto-D-gluconic acid + NADPH + H+ (R01739, EC 1.1.1.215). Catalysed by glyoxylate/hydroxypyruvate/2-ketogluconate reductase: ghrB (OJ965_02630).
  D-Gluconic acid => 2-Keto-D-gluconic acid. D-Gluconic acid + FAD <=> 2-Keto-D-gluconic acid + FADH2 (R01741, EC 1.1.99.3). Catalysed by gluconate 2-dehydrogenase alpha chain: OJ965_00330, OJ965_18470, OJ965_19325; gluconate 2-dehydrogenase gamma chain: OJ965_00335, OJ965_18475, OJ965_19330.
  D-Glucono-1,5-lactone => D-Gluconic acid. D-Glucono-1,5-lactone + H2O <=> D-Gluconic acid (R01519, EC 3.1.1.17). Catalysed by gluconolactonase: OJ965_03655.
  D-Ribose <=> D-Ribose 5-phosphate. ATP + D-Ribose <=> ADP + D-Ribose 5-phosphate (R01051, EC 2.7.1.15). Catalysed by ribokinase: rbsK (OJ965_02895), OJ965_07045, OJ965_11880, OJ965_18510.
  alpha-D-Ribose 1-phosphate <=> D-Ribose 5-phosphate (R01057, EC 5.4.2.2, 5.4.2.7). Catalysed by phosphoglucomutase: pgm (OJ965_15700); phosphopentomutase: deoB (OJ965_05895).
  beta-D-Glucose <=> D-Glucono-1,5-lactone. beta-D-Glucose + NAD+ <=> D-Glucono-1,5-lactone + NADH + H+ (R01520, EC 1.1.1.47). Catalysed by glucose 1-dehydrogenase: OJ965_02075.
  beta-D-Glucose <=> D-Glucono-1,5-lactone. beta-D-Glucose + NADP+ <=> D-Glucono-1,5-lactone + NADPH + H+ (R01521, EC 1.1.1.47). Catalysed by glucose 1-dehydrogenase: OJ965_02075.
  2-Deoxy-D-ribose 1-phosphate <=> 2-Deoxy-D-ribose 5-phosphate (R02749, EC 5.4.2.7). Catalysed by phosphopentomutase: deoB.
  2-Deoxy-D-ribose 5-phosphate <=> D-Glyceraldehyde 3-phosphate. 2-Deoxy-D-ribose 5-phosphate <=> D-Glyceraldehyde 3-phosphate + Acetaldehyde (R01066, EC 4.1.2.4). Catalysed by deoxyribose-phosphate aldolase: deoC (OJ965_05885).
  Deoxyribose <=> 2-Deoxy-D-ribose 5-phosphate. 2-Deoxy-D-ribose 5-phosphate + ADP <=> Deoxyribose + ATP (R02750, EC 2.7.1.15). Catalysed by ribokinase: rbsK, OJ965_07045, OJ965_11880, OJ965_18510.
  D-Glucose => D-Glucono-1,5-lactone. D-Glucose + Ubiquinone <=> D-Glucono-1,5-lactone + Ubiquinol (R06620, EC 1.1.5.2). Catalysed by quinoprotein glucose dehydrogenase: OJ965_00855, OJ965_11910, OJ965_19255.
  D-Ribose 1,5-bisphosphate => 5-Phospho-alpha-D-ribose 1-diphosphate. D-Ribose 1,5-bisphosphate + ATP <=> 5-Phospho-alpha-D-ribose 1-diphosphate + ADP (R06836, EC 2.7.4.23). Catalysed by ribose 1,5-bisphosphokinase: phnN (OJ965_09690).

Modules complete in this genome:
  Glucuronate degradation, glucuronate => pyruvate + glyceraldehyde-3P (M00061)
  Pentose phosphate pathway (Pentose phosphate cycle) (M00004)
  PRPP biosynthesis, ribose-5P => PRPP (M00005)
  Pentose phosphate pathway, oxidative phase, glucose-6P => ribulose-5P (M00006)
  Pentose phosphate pathway, non-oxidative phase, fructose-6P => ribose-5P (M00007)
  Galacturonate degradation, bacteria, galacturonate => pyruvate + glyceraldehyde-3P (M00631)
